A KEGG organism pathway
Organism: Rhodospirillum centenum (Prokaryotes > Bacteria > Alphaproteobacteria > Rhodospirillum)
Genes are placed on KEGG's reference pathway by orthology. The organism may not use every step.

## Reaction sequence 1
(1) D-Glucose 1-phosphate => dTDP-glucose. dTTP + D-Glucose 1-phosphate <=> Diphosphate + dTDP-glucose (R02328, EC 2.7.7.24). Catalysed by glucose-1-phosphate thymidylyltransferase: rfbA (RC1_0818), RC1_0771.
(2) dTDP-glucose => dTDP-4-oxo-6-deoxy-D-glucose. dTDP-glucose <=> dTDP-4-oxo-6-deoxy-D-glucose + H2O (R06513, EC 4.2.1.46). Catalysed by dTDP-glucose 4,6-dehydratase: rfbB (RC1_0816).
(3) dTDP-4-oxo-6-deoxy-D-glucose <=> dTDP-4-dehydro-beta-L-rhamnose (R06514, EC 5.1.3.13). Catalysed by dTDP-4-dehydrorhamnose 3,5-epimerase: RC1_3987, rfbC (RC1_4073), rfbC (RC1_3777).
(4) dTDP-4-dehydro-beta-L-rhamnose => dTDP-L-rhamnose. dTDP-L-rhamnose + NADP+ <=> dTDP-4-dehydro-beta-L-rhamnose + NADPH + H+ (R02777, EC 1.1.1.133). Catalysed by dTDP-4-dehydrorhamnose reductase: rfbD (RC1_4072).

## Further reactions
  dTDP-6-deoxy-beta-L-talose <=> dTDP-L-rhamnose (R10279, EC 5.1.3.25). Catalysed by dTDP-L-rhamnose 4-epimerase: galE (RC1_0526).

## Compounds on the reference map, across all species
D-Glucose 1-phosphate; dTDP-4-dehydro-beta-L-rhamnose; dTDP-glucose; dTDP-6-deoxy-beta-L-talose; dTDP-L-rhamnose; dTDP-4-amino-4,6-dideoxy-D-glucose; dTDP-D-glucuronate; dTDP-3,4-dioxo-2,6-dideoxy-D-glucose; dTDP-D-fucose; dTDP-4-dimethylamino-4,6-dideoxy-5-C-methyl-D-allose; dTDP-4-oxo-5-C-methyl-L-rhamnose; dTDP-4-amino-4,6-dideoxy-5-C-methyl-D-allose; dTDP-4-oxo-6-deoxy-D-glucose; dTDP-3-oxo-6-deoxy-D-glucose; dTDP-3-oxo-4,6-dideoxy-D-glucose; dTDP-3-amino-3,4,6-trideoxy-D-glucose; dTDP-D-desosamine; dTDP-6-deoxy-D-allose; dTDP-3-methyl-4-oxo-2,6-dideoxy-L-allose; dTDP-L-mycarose; Maltol; dTDP-L-megosamine; dTDP-L-olivose; dTDP-L-oleandrose; dTDP-4-oxo-2,6-dideoxy-D-glucose; dTDP-3-amino-3,6-dideoxy-D-glucose; dTDP-4-oxo-6-deoxy-D-allose; dTDP-4-oxo-2,6-dideoxy-L-mannose; dTDP-4-oxo-2,6-dideoxy-D-allose; dTDP-D-mycaminose; dTDP-3-amino-2,3,6-trideoxy-4-keto-D-glucose; dTDP-5-dimethyl-L-lyxose; dTDP-3-oxo-2,6-dideoxy-D-glucose; dTDP-2,6-dideoxy-D-kanosamine; dTDP-D-angolosamine; dTDP-4-oxo-2,3,6-trideoxy-D-glucose; dTDP-4-amino-2,3,4,6-tetradeoxy-D-glucose; dTDP-D-forosamine; dTDP-3-methyl-4-oxo-2,6-dideoxy-D-glucose; dTDP-3-amino-3,6-dideoxy-alpha-D-galactopyranose; dTDP-3-dimethylamino-3,6-dideoxy-alpha-D-galactopyranose; dTDP-3-dehydro-6-deoxy-alpha-D-galactopyranose; dTDP-3-acetamido-3,6-dideoxy-alpha-D-galactopyranose; dTDP-alpha-D-fucofuranose; dTDP-3-O-methyl-4-oxo-2,6-dideoxy-L-mannose; dTDP-3-N,N-dimethylamino-2,3,6-trideoxy-4-keto-D-glucose; dTDP-3-N,N-dimethylamino-4-oxo-2,3,6-trideoxy-L-allose; dTDP-4-hydroxyamino-4,6-dideoxy-alpha-D-glucose; dTDP-4-deoxy-4-thio-alpha-D-digitoxose; dTDP-3-O-methyl-beta-L-rhamnose; dTDP-4-oxo-alpha-D-xylose; dTDP-4-oxo-2-deoxy-alpha-D-pentos-2-ene; dTDP-4-oxo-2-deoxy-beta-L-xylose; dTDP-4-amino-2,4-dideoxy-beta-L-xylose; dTDP-4-methylamino-2,4-dideoxy-beta-L-xylose; dTDP-4-ethylamino-3-O-methyl-2,4-dideoxy-L-threo-pentopyranose; dTDP-3-methyl-4-oxo-alpha-D-ribopyranose; dTDP-madurosamine

Name of this pathway: Polyketide sugar unit biosynthesis - Rhodospirillum centenum
KEGG pathway rce00523
Class: Metabolism > Metabolism of terpenoids and polyketides

## Modules complete in this genome
  dTDP-L-Rha biosynthesis, Glc-1P => dTDP-L-Rha (M00793)

## Related pathways
  Novobiocin biosynthesis; Amino sugar and nucleotide sugar metabolism; Streptomycin biosynthesis
